Fatty Acid Degradation in Halanaeroarchaeum sulfurireducens
Subsystem of KBase model GCF_001305655.1, a genome-scale metabolic model of Halanaeroarchaeum sulfurireducens. It holds 3 reactions and 4 genes.
The model file names no subsystems; reactions are grouped by the subsystem or pathway that their identifiers have in BiGG, VMH, KEGG or MetaCyc, so a group may be only a fragment of its pathway.

1. Acetyl-CoA:acetyl-CoA C-acetyltransferase, EC 2.3.1.9
   2 Acetyl-CoA <-> CoA + Acetoacetyl-CoA  (cytosol)
   Genes: HLASA_RS06455
   KEGG R00238

2. (S)-3-Hydroxybutanoyl-CoA hydro-lyase, EC 4.2.1.-, 4.2.1.17, 4.2.1.55
   (S)-3-Hydroxybutyryl-CoA <-> H2O + Crotonyl-CoA  (cytosol)
   Genes: HLASA_RS03560 and HLASA_RS02665 and HLASA_RS00350
   KEGG R03026

3. Fatty acid oxidation (double bond on odd num. carbon), peroxisomal
   8 NADH + 9 Acetyl-CoA + 7 H2O2 + 9 H+ -> 8 H2O + 8 NAD + 7 O2 + 8 CoA + Octadecenoyl-CoA  (cytosol)